A KEGG organism pathway
Organism: Chryseobacterium gleum (Prokaryotes > Bacteria > Bacteroidota > Chryseobacterium)
Genes are placed on KEGG's reference pathway by orthology. The organism may not use every step.

Reactions:
- L-Tyrosine => L-Tyrosyl-tRNA(Tyr). ATP + L-Tyrosine + tRNA(Tyr) <=> AMP + Diphosphate + L-Tyrosyl-tRNA(Tyr) (R02918, EC 6.1.1.1). Catalysed by tyrosyl-tRNA synthetase: tyrS_1 (NCTC11432_02401), tyrS_2 (NCTC11432_04915).
- L-Alanine => L-Alanyl-tRNA. ATP + L-Alanine + tRNA(Ala) <=> AMP + Diphosphate + L-Alanyl-tRNA (R03038, EC 6.1.1.7). Catalysed by alanyl-tRNA synthetase: alaS (NCTC11432_05110).
- L-Arginine => L-Arginyl-tRNA(Arg). ATP + L-Arginine + tRNA(Arg) <=> AMP + Diphosphate + L-Arginyl-tRNA(Arg) (R03646, EC 6.1.1.19). Catalysed by arginyl-tRNA synthetase: argS (NCTC11432_02621).
- L-Asparagine => L-Asparaginyl-tRNA(Asn). ATP + L-Asparagine + tRNA(Asn) <=> AMP + Diphosphate + L-Asparaginyl-tRNA(Asn) (R03648, EC 6.1.1.22). Catalysed by asparaginyl-tRNA synthetase: asnS (NCTC11432_02364).
- L-Cysteine => L-Cysteinyl-tRNA(Cys). ATP + L-Cysteine + tRNA(Cys) <=> AMP + Diphosphate + L-Cysteinyl-tRNA(Cys) (R03650, EC 6.1.1.16). Catalysed by cysteinyl-tRNA synthetase: cysS (NCTC11432_03875).
- L-Glutamate => L-Glutamyl-tRNA(Gln). ATP + L-Glutamate + tRNA(Gln) <=> AMP + Diphosphate + L-Glutamyl-tRNA(Gln) (R03651, EC 6.1.1.24). Catalysed by nondiscriminating glutamyl-tRNA synthetase: gltX (NCTC11432_02869).
- L-Glutamine => Glutaminyl-tRNA. ATP + L-Glutamine + tRNA(Gln) <=> AMP + Diphosphate + Glutaminyl-tRNA (R03652, EC 6.1.1.18). Catalysed by glutaminyl-tRNA synthetase: glnS (NCTC11432_02003).
- Glycine => Glycyl-tRNA(Gly). ATP + Glycine + tRNA(Gly) <=> AMP + Diphosphate + Glycyl-tRNA(Gly) (R03654, EC 6.1.1.14). Catalysed by glycyl-tRNA synthetase: glyQS (NCTC11432_03549).
- L-Histidine => L-Histidyl-tRNA(His). ATP + L-Histidine + tRNA(His) <=> AMP + Diphosphate + L-Histidyl-tRNA(His) (R03655, EC 6.1.1.21). Catalysed by histidyl-tRNA synthetase: hisS (NCTC11432_01008).
- L-Isoleucine => L-Isoleucyl-tRNA(Ile). ATP + L-Isoleucine + tRNA(Ile) <=> AMP + Diphosphate + L-Isoleucyl-tRNA(Ile) (R03656, EC 6.1.1.5). Catalysed by isoleucyl-tRNA synthetase: ileS (NCTC11432_02985).
- L-Leucine => L-Leucyl-tRNA. ATP + L-Leucine + tRNA(Leu) <=> AMP + Diphosphate + L-Leucyl-tRNA (R03657, EC 6.1.1.4). Catalysed by leucyl-tRNA synthetase: leuS (NCTC11432_02827).
- L-Lysine => L-Lysyl-tRNA. ATP + L-Lysine + tRNA(Lys) <=> AMP + Diphosphate + L-Lysyl-tRNA (R03658, EC 6.1.1.6). Catalysed by lysyl-tRNA synthetase, class II: lysU (NCTC11432_05273).
- L-Methionine => L-Methionyl-tRNA. ATP + L-Methionine + tRNA(Met) <=> AMP + Diphosphate + L-Methionyl-tRNA (R03659, EC 6.1.1.10). Catalysed by methionyl-tRNA synthetase: metG (NCTC11432_00016).
- L-Methionyl-tRNA + 10-Formyltetrahydrofolate <=> Tetrahydrofolate + N-Formylmethionyl-tRNA (R03940, EC 2.1.2.9). Catalysed by methionyl-tRNA formyltransferase: fmt_1 (NCTC11432_02306), fmt_2 (NCTC11432_02504).
- L-Phenylalanine => L-Phenylalanyl-tRNA(Phe). ATP + L-Phenylalanine + tRNA(Phe) <=> AMP + Diphosphate + L-Phenylalanyl-tRNA(Phe) (R03660, EC 6.1.1.20). Catalysed by phenylalanyl-tRNA synthetase alpha chain: pheS (NCTC11432_04416); phenylalanyl-tRNA synthetase beta chain: pheT (NCTC11432_01660).
- L-Proline => L-Prolyl-tRNA(Pro). ATP + L-Proline + tRNA(Pro) <=> AMP + Diphosphate + L-Prolyl-tRNA(Pro) (R03661, EC 6.1.1.15). Catalysed by prolyl-tRNA synthetase: proS (NCTC11432_05134).
- L-Serine => L-Seryl-tRNA(Ser). ATP + L-Serine + tRNA(Ser) <=> AMP + Diphosphate + L-Seryl-tRNA(Ser) (R03662, EC 6.1.1.11). Catalysed by seryl-tRNA synthetase: serS (NCTC11432_03048).
- L-Threonine => L-Threonyl-tRNA(Thr). ATP + L-Threonine + tRNA(Thr) <=> AMP + Diphosphate + L-Threonyl-tRNA(Thr) (R03663, EC 6.1.1.3). Catalysed by threonyl-tRNA synthetase: thrS (NCTC11432_00580).
- L-Tryptophan => L-Tryptophanyl-tRNA(Trp). ATP + L-Tryptophan + tRNA(Trp) <=> AMP + Diphosphate + L-Tryptophanyl-tRNA(Trp) (R03664, EC 6.1.1.2). Catalysed by tryptophanyl-tRNA synthetase: trpS (NCTC11432_02991).
- L-Valine => L-Valyl-tRNA(Val). ATP + L-Valine + tRNA(Val) <=> AMP + Diphosphate + L-Valyl-tRNA(Val) (R03665, EC 6.1.1.9). Catalysed by valyl-tRNA synthetase: valS (NCTC11432_02354).
- L-Aspartate => L-Aspartyl-tRNA(Asp). tRNA(Asp) + L-Aspartate + ATP <=> L-Aspartyl-tRNA(Asp) + Diphosphate + AMP (R05577, EC 6.1.1.12). Catalysed by aspartyl-tRNA synthetase: aspS (NCTC11432_02803).
- L-Glutamate => L-Glutamyl-tRNA(Glu). tRNA(Glu) + L-Glutamate + ATP <=> L-Glutamyl-tRNA(Glu) + Diphosphate + AMP (R05578, EC 6.1.1.17, 6.1.1.24). Catalysed by glutamyl-tRNA synthetase: gltX.
- L-Serine => L-Seryl-tRNA(Sec). ATP + L-Serine + tRNA(Sec) <=> AMP + Diphosphate + L-Seryl-tRNA(Sec) (R08218, EC 6.1.1.11). Catalysed by seryl-tRNA synthetase: serS.

Other genes on the map:
- NCTC11432_00531: tRNA-Ala [K14218]
- NCTC11432_02931: tRNA-Ala [K14218]
- NCTC11432_03164: tRNA-Ala [K14218]
- NCTC11432_03878: tRNA-Ala [K14218]
- NCTC11432_03883: tRNA-Ala [K14218]
- NCTC11432_04002: tRNA-Ala [K14218]
- NCTC11432_04513: tRNA-Ala [K14218]
- NCTC11432_00413: tRNA-Arg [K14219]
- NCTC11432_01565: tRNA-Arg [K14219]
- NCTC11432_01720: tRNA-Arg [K14219]
- NCTC11432_04129: tRNA-Arg [K14219]
- NCTC11432_04131: tRNA-Arg [K14219]
- NCTC11432_04546: tRNA-Arg [K14219]
- NCTC11432_04704: tRNA-Arg [K14219]
- NCTC11432_03130: tRNA-Asn [K14220]
- NCTC11432_03134: tRNA-Asn [K14220]
- NCTC11432_04135: tRNA-Asn [K14220]
- NCTC11432_04112: tRNA-Asp [K14221]
- NCTC11432_04755: tRNA-Asp [K14221]
- NCTC11432_04756: tRNA-Asp [K14221]
- NCTC11432_04757: tRNA-Asp [K14221]
- NCTC11432_04882: tRNA-Asp [K14221]
- NCTC11432_04901: tRNA-Asp [K14221]
- NCTC11432_02540: tRNA-Cys [K14222]
- NCTC11432_02462: tRNA-Gln [K14223]
- NCTC11432_02603: tRNA-Gln [K14223]
- NCTC11432_04143: tRNA-Gln [K14223]
- NCTC11432_03730: tRNA-Glu [K14224]
- NCTC11432_03731: tRNA-Glu [K14224]
- NCTC11432_03732: tRNA-Glu [K14224]
- NCTC11432_03735: tRNA-Glu [K14224]
- NCTC11432_04133: tRNA-Glu [K14224]
- NCTC11432_04139: tRNA-Glu [K14224]
- NCTC11432_02743: tRNA-Gly [K14225]
- NCTC11432_02746: tRNA-Gly [K14225]
- NCTC11432_03250: tRNA-Gly [K14225]
- NCTC11432_02817: tRNA-His [K14226]
- NCTC11432_04128: tRNA-His [K14226]
- NCTC11432_02932: tRNA-Ile [K14227]
- NCTC11432_03165: tRNA-Ile [K14227]
- NCTC11432_03877: tRNA-Ile [K14227]
- NCTC11432_03882: tRNA-Ile [K14227]
- NCTC11432_04001: tRNA-Ile [K14227]
- NCTC11432_04134: tRNA-Ile [K14227]
- NCTC11432_04512: tRNA-Ile [K14227]
- NCTC11432_03247: tRNA-Leu [K14228]
- NCTC11432_03248: tRNA-Leu [K14228]
- NCTC11432_03249: tRNA-Leu [K14228]
- NCTC11432_03251: tRNA-Leu [K14228]
- NCTC11432_04140: tRNA-Leu [K14228]
- NCTC11432_04141: tRNA-Leu [K14228]
- NCTC11432_04241: tRNA-Leu [K14228]
- NCTC11432_05032: tRNA-Leu [K14228]
- NCTC11432_00169: tRNA-Lys [K14229]
- NCTC11432_00191: tRNA-Lys [K14229]
- NCTC11432_04130: tRNA-Lys [K14229]
- NCTC11432_04240: tRNA-Lys [K14229]
- NCTC11432_04242: tRNA-Lys [K14229]
- NCTC11432_01060: tRNA-Met [K14230]
- NCTC11432_01061: tRNA-Met [K14230]
- NCTC11432_01062: tRNA-Met [K14230]
- NCTC11432_01063: tRNA-Met [K14230]
- NCTC11432_01064: tRNA-Met [K14230]
- NCTC11432_03984: tRNA-Met [K14230]
- NCTC11432_04088: tRNA-Met [K14230]
- NCTC11432_02010: tRNA-Phe [K14231]
- NCTC11432_02011: tRNA-Phe [K14231]
- NCTC11432_04142: tRNA-Phe [K14231]
- NCTC11432_04547: tRNA-Pro [K14232]
- NCTC11432_04705: tRNA-Pro [K14232]
- NCTC11432_00120: tRNA-Ser [K14233]
- NCTC11432_00241: tRNA-Ser [K14233]
- NCTC11432_04375: tRNA-Ser [K14233]
- NCTC11432_04706: tRNA-Ser [K14233]
- NCTC11432_02742: tRNA-Thr [K14234]
- NCTC11432_02745: tRNA-Thr [K14234]
- NCTC11432_02748: tRNA-Thr [K14234]
- NCTC11432_04138: tRNA-Thr [K14234]
- NCTC11432_02735: tRNA-Trp [K14235]
- NCTC11432_04144: tRNA-Trp [K14235]
- NCTC11432_02744: tRNA-Tyr [K14236]
- NCTC11432_02747: tRNA-Tyr [K14236]
- NCTC11432_03347: tRNA-Val [K14237]
- NCTC11432_03348: tRNA-Val [K14237]

This pathway is Aminoacyl-tRNA biosynthesis - Chryseobacterium gleum.
KEGG pathway cgle00970
Class: Genetic Information Processing > Translation
